Lipopolysaccharide Biosynthesis / Recycling in Lactobacillus oeni DSM 19972
Subsystem of EMBL GEMs Lactobacillus oeni DSM 19972, a genome-scale metabolic model of Lactobacillus oeni DSM 19972. It holds 41 reactions and 5 genes.
The model file names no subsystems; reactions are grouped by the subsystem or pathway that their identifiers have in BiGG, VMH, KEGG or MetaCyc, so a group may be only a fragment of its pathway.

reaction | equation | compartment | EC | gene rule | PMID
KDOPS: 3-deoxy -D-manno-octulosonic -acid 8-phosphate synthase | D-Arabinose 5-phosphate + H2O + Phosphoenolpyruvate → 3-Deoxy-D-manno-octulosonate 8-phosphate + Phosphate | cytosol | 2.5.1.55 | - | -
KDOPP: 3-deoxy-manno-octulosonate-8-phosphatase | H2O + 3-Deoxy-D-manno-octulosonate 8-phosphate → 3-Deoxy-D-manno-2-octulosonate + Phosphate | cytosol | 3.1.3.45 | - | -
O16AT: Rhamanosyl-N-acetylglucosamyl-undecaprenyl diphosphate O-acetyltransferase (LPS O16 antigen biosynthesis) | Acetyl-CoA + Rhamanosyl-N-acetylglucosamyl-undecaprenyl diphosphate → O-acetyl-rhamanosyl-N-acetylglucosamyl-undecaprenyl diphosphate + CoA | cytosol | - | - | -
O16GLCT1: Glucosyltransferase I (LPS O16 antigen biosynthesis) | O-acetyl-rhamanosyl-N-acetylglucosamyl-undecaprenyl diphosphate + UDPglucose → Glucosyl-O-acetyl-rhamanosyl-N-acetylglucosamyl-undecaprenyl diphosphate + H+ + UDP | cytosol | - | - | -
O16GALFT: Galactofuranosyltransferase (LPS O16 antigen biosynthesis) | Glucosyl-O-acetyl-rhamanosyl-N-acetylglucosamyl-undecaprenyl diphosphate + UDP-D-galacto-1,4-furanose → Galactofuranosyl-glucosyl-O-acetyl-rhamanosyl-N-acetylglucosamyl-undecaprenyl diphosphate + H+ + UDP | cytosol | - | WP_057895528.1 | -
O16GLCT2: Glucosyltransferase II (LPS O16 antigen biosynthesis) | Galactofuranosyl-glucosyl-O-acetyl-rhamanosyl-N-acetylglucosamyl-undecaprenyl diphosphate + UDPglucose → H+ + O16 antigen undecaprenyl diphosphate + UDP | cytosol | - | - | -
O16AUNDtpp: O16 antigen (flippase, cytoplasm to periplasm) | O16 antigen undecaprenyl diphosphate [cytosol] → O16 antigen undecaprenyl diphosphate [periplasm] | several | - | - | -
O16AP1pp: O16 antigen polymerase (periplasm) | 2 O16 antigen undecaprenyl diphosphate → H+ + (O16 antigen)x2 undecaprenyl diphosphate + Undecaprenyl diphosphate | periplasm | - | - | -
O16AP2pp: O16 antigen polymerase (periplasm) | (O16 antigen)x2 undecaprenyl diphosphate + O16 antigen undecaprenyl diphosphate → H+ + (O16 antigen)x3 undecaprenyl diphosphate + Undecaprenyl diphosphate | periplasm | - | - | -
O16AP3pp: O16 antigen polymerase (periplasm) | (O16 antigen)x3 undecaprenyl diphosphate + O16 antigen undecaprenyl diphosphate → H+ + (O16 antigen)x4 undecaprenyl diphosphate + Undecaprenyl diphosphate | periplasm | - | - | -
O16A4Lpp: O16 anitgen (x4) ligase (periplasm) | Core oligosaccharide lipid A + (O16 antigen)x4 undecaprenyl diphosphate → H+ + (O16 antigen)x4 core oligosaccharide lipid A + Undecaprenyl diphosphate | periplasm | - | - | -
O16A4COLIPAtex: O16 antigen (x4) core oligosaccharide lipid A transport (periplasm to extracellular) | (O16 antigen)x4 core oligosaccharide lipid A [periplasm] → (O16 antigen)x4 core oligosaccharide lipid A [extracellular space] | several | - | - | -
S7PI: Sedoheptulose 7-phosphate isomerase | Sedoheptulose 7-phosphate → D-Glycero-D-manno-heptose 7-phosphate | cytosol | 5.3.1.28 | WP_057895945.1 | -
GMHEPK: D-glycero-D-manno-heptose 7-phosphate kinase | ATP + D-Glycero-D-manno-heptose 7-phosphate → ADP + D-Glycero-D-manno-heptose 1,7-bisphosphate + H+ | cytosol | - | - | -
GMHEPPA: D-glycero-D-manno-heptose 1,7-bisphosphate phosphatase | D-Glycero-D-manno-heptose 1,7-bisphosphate + H2O → D-Glycero-D-manno-heptose 1-phosphate + Phosphate | cytosol | - | - | -
GMHEPAT: D-glycero-D-manno-hepose 1-phosphate adenyltransferase | ATP + D-Glycero-D-manno-heptose 1-phosphate + H+ → ADP-D-glycero-D-manno-heptose + Diphosphate | cytosol | 2.7.7.70 | - | -
AGMHE: ADP-D-glycero-D-manno-heptose epimerase | ADP-D-glycero-D-manno-heptose → ADP-L-glycero-D-manno-heptose | cytosol | 5.1.3.20 | WP_057896477.1 | -
HEPT1: Heptosyltransferase I (LPS core synthesis) | ADP-L-glycero-D-manno-heptose + KDO(2)-lipid (A) → ADP + H+ + Heptosyl-kdo2-lipidA | cytosol | 2.4 | - | -
HEPT2: Heptosyltransferase II (LPS core synthesis) | ADP-L-glycero-D-manno-heptose + Heptosyl-kdo2-lipidA → ADP + H+ + Heptosyl-heptosyl-kdo2-lipidA | cytosol | 2 | - | -
HEPK1: LPS heptose kinase I (LPS core synthesis) | ATP + Heptosyl-heptosyl-kdo2-lipidA → ADP + H+ + Phospho-heptosyl-heptosyl-kdo2-lipidA | cytosol | - | - | -
HEPT3: Heptosyltransferase III (LPS core synthesis) | ADP-L-glycero-D-manno-heptose + Phospho-heptosyl-heptosyl-kdo2-lipidA → ADP + H+ + Heptosyl-phospho-heptosyl-heptosyl-kdo2-lipidA | cytosol | - | - | -
HEPK2: LPS heptose kinase II (LPS core synthesis) | ATP + Heptosyl-phospho-heptosyl-heptosyl-kdo2-lipidA → ADP + H+ + Phospho-heptosyl-phospho-heptosyl-heptosyl-kdo2-lipidA | cytosol | - | - | -
MOAT3C: 3-deoxy-D-manno-octulosonic acid transferase III (LPS core biosynthesis) | CMP-3-deoxy-D-manno-octulosonate + Phospho-heptosyl-phospho-heptosyl-heptosyl-kdo2-lipidA → CMP + H+ + Kdo-phospho-heptosyl-phospho-heptosyl-heptosyl-kdo2-lipidA | cytosol | - | - | -
RHAT1: Rhamnosyltransferase I (LPS core biosynthesis) | DTDP-L-rhamnose + Kdo-phospho-heptosyl-phospho-heptosyl-heptosyl-kdo2-lipidA → DTDP + H+ + Inner core oligosaccharide lipid A (E coli) | cytosol | - | - | -
GLCTR1: Glucosyltransferase I (LPS core synthesis) | Inner core oligosaccharide lipid A (E coli) + UDPglucose → Glucosyl-inner core oligosaccharide lipid A + H+ + UDP | cytosol | - | - | -
GALT1: Galactosyltransferase I (LPS core synthesis) | Glucosyl-inner core oligosaccharide lipid A + UDPglucose → Galactosyl-glucosyl-inner core oligosaccharide lipid A + H+ + UDP | cytosol | - | WP_057895896.1 | -
GLCTR2: Glucosyltransferase II (LPS core synthesis) | Galactosyl-glucosyl-inner core oligosaccharide lipid A + UDPglucose → Glucosyl-galactosyl-glucosyl-inner core oligosaccharide lipid A + H+ + UDP | cytosol | - | - | -
GLCTR3: Glucosyltransferase III (LPS core synthesis) | Glucosyl-galactosyl-glucosyl-inner core oligosaccharide lipid A + UDPglucose → Glucosyl-glucosyl-galactosyl-glucosyl-inner core oligosaccharide lipid A + H+ + UDP | cytosol | - | - | -
HEPT4: Heptosyltransferase IV (LPS core synthesis) | ADP-L-glycero-D-manno-heptose + Glucosyl-glucosyl-galactosyl-glucosyl-inner core oligosaccharide lipid A → ADP + Core oligosaccharide lipid A + H+ | cytosol | 2.4.1.56 | - | -
COLIPAabcpp: Core oligosaccharide lipid A transport via ABC system (periplasm) | ATP [cytosol] + Core oligosaccharide lipid A [cytosol] + H2O [cytosol] → ADP [cytosol] + H+ [cytosol] + Phosphate [cytosol] + Core oligosaccharide lipid A [periplasm] | several | - | WP_057895474.1 | -
UAGAAT: UDP-N-acetylglucosamine acyltransferase | (R)-3-Hydroxytetradecanoyl-[acyl-carrier protein] + UDP-N-acetyl-D-glucosamine ⇌ Acyl carrier protein + UDP-3-O-(3-hydroxytetradecanoyl)-N-acetylglucosamine | cytosol | 2.3.1.129 | - | -
UHGADA: UDP-3-O-acetylglucosamine deacetylase | H2O + UDP-3-O-(3-hydroxytetradecanoyl)-N-acetylglucosamine → Acetate + UDP-3-O-(3-hydroxytetradecanoyl)-D-glucosamine | cytosol | 3.5.1.108 | - | -
U23GAAT: UDP-3-O-(3-hydroxymyristoyl)glucosamine acyltransferase | (R)-3-Hydroxytetradecanoyl-[acyl-carrier protein] + UDP-3-O-(3-hydroxytetradecanoyl)-D-glucosamine → Acyl carrier protein + H+ + UDP-2,3-bis(3-hydroxytetradecanoyl)glucosamine | cytosol | 2.3.1.191 | - | -
LPADSS: Lipid A disaccaride synthase | 2,3-Bis(3-hydroxytetradecanoyl)-beta-D-glucosaminyl 1-phosphate + UDP-2,3-bis(3-hydroxytetradecanoyl)glucosamine → H+ + Lipid A Disaccharide + UDP | cytosol | 2.4.1.182 | - | -
TDSK: Tetraacyldisaccharide 4'kinase | ATP + Lipid A Disaccharide → ADP + H+ + 2,3,2'3'-Tetrakis(beta-hydroxymyristoyl)-D-glucosaminyl-1,6-beta-D-glucosamine 1,4'-bisphosphate | cytosol | 2.7.1.130 | - | -
MOAT: 3-deoxy-D-manno-octulosonic acid transferase | CMP-3-deoxy-D-manno-octulosonate + 2,3,2'3'-Tetrakis(beta-hydroxymyristoyl)-D-glucosaminyl-1,6-beta-D-glucosamine 1,4'-bisphosphate → CMP + H+ + KDO-lipid IV(A) | cytosol | 2.4.99.12 | - | -
MOAT2: 3-deoxy-D-manno-octulosonic acid transferase | CMP-3-deoxy-D-manno-octulosonate + KDO-lipid IV(A) → CMP + H+ + KDO(2)-lipid IV(A) | cytosol | 2.4.99.13 | - | -
EDTXS1: Endotoxin Synthesis (lauroyl transferase) | Dodecanoyl-ACP (n-C12:0ACP) + KDO(2)-lipid IV(A) → Acyl carrier protein + KDO(2)-lipid IV(A) with laurate | cytosol | 2.3.1.241 | - | -
EDTXS2: Endotoxin Synthesis (myristoyl transferase) | KDO(2)-lipid IV(A) with laurate + Myristoyl-ACP (n-C14:0ACP) → Acyl carrier protein + KDO(2)-lipid (A) | cytosol | 2.3.1.243 | - | -
USHD: UDP-sugar hydrolase | H2O + UDP-2,3-bis(3-hydroxytetradecanoyl)glucosamine → 2 H+ + 2,3-Bis(3-hydroxytetradecanoyl)-beta-D-glucosaminyl 1-phosphate + UMP | cytosol | 3.6.1.54 | - | -
UDCPPtppi: Undecaprenyl phosphate transport (cytoplasm to periplasm) | Undecaprenyl phosphate [periplasm] → Undecaprenyl phosphate [cytosol] | several | - | - | -

Genes: WP_057896477.1, WP_057895474.1, WP_057895896.1, WP_057895528.1, WP_057895945.1